# Cell wall organisation > cell wall proteins > hydroxyproline-rich glycoprotein activities > extensin activities > extensin glycosylation > extensin serine O-alpha-galactosyltransferase

Organism: Amborella trichopoda
Source: MapMan bin assignment (PLAZA 5.0)

Genes assigned to this bin (1):
- ATR0824G115

Identifier: 21.4.1.3.3.1
Parent bin: Cell wall organisation > cell wall proteins > hydroxyproline-rich glycoprotein activities > extensin activities > extensin glycosylation
